YL32 (AGStecher/OMM12-Resource): L-tryptophan degradation X (mammalian, via tryptamine)
Organism: Enterocloster clostridioformis
43 reactions and 5 genes.

reaction | equation | compartment | EC | gene rule | PMID
rxn00196_c0: 2,5-dioxopentanoate:NADP+ 5-oxidoreductase | H2O + NADP + 2,5-Dioxopentanoate <-> 2 H+ + 2-Oxoglutarate + NADPH | cytosol | 1.2.1.3, 1.1.1.70 | QQR03842_1 | -
rxn00506_c0: Acetaldehyde:NAD+ oxidoreductase | H2O + NAD + Acetaldehyde -> 2 H+ + NADH + Acetate | cytosol | 1.2.1.3, 1.1.1.70 | QQR03842_1 | -
rxn00653_c0: 3-aminopropanal:NAD+ oxidoreductase | 2 H+ + NADH + beta-Alanine <-> H2O + NAD + 3-Aminopropanal | cytosol | 1.2.1.3, 1.1.1.70 | QQR03842_1 | -
rxn01286_c0: D-Glyceraldehyde:NAD+ oxidoreductase | H2O + NAD + D-Glyceraldehyde -> 2 H+ + NADH + Glycerate | cytosol | 1.2.1.3, 1.1.1.70 | QQR03842_1 | -
rxn01459_c0: 4-Aminobutyraldehyde:NAD+ oxidoreductase | H2O + NADP + 4-Aminobutanal -> 2 H+ + NADPH + GABA | cytosol | 1.2.1.3, 1.1.1.70 | QQR03842_1 | -
rxn01564_c0: Tryptamine:oxygen oxidoreductase(deaminating)(flavin-containing) | H2O + O2 + Tryptamine -> H2O2 + NH3 + Indoleacetaldehyde | cytosol | 1.4.3.4, 1.4.3.9 | QQQ98682_1 | -
rxn01937_c0: Indole-3-acetaldehyde:NAD+ oxidoreductase | H2O + NAD + Indoleacetaldehyde <-> 2 H+ + NADH + Indoleacetate | cytosol | 1.2.1.3, 1.1.1.70 | QQR03842_1 | -
rxn01939_c0: indole-3-ethanol:NADP+ oxidoreductase | NADP + Tryptophol <-> H+ + NADPH + Indoleacetaldehyde | cytosol | 1.1.1.2 | QQQ98128_1 or QQR02732_1 or QQR02749_1 | -
rxn01715_c0: Tyramine:oxygen oxidoreductase(deaminating)(flavin-containing) | H2O + O2 + Tyramine -> H2O2 + NH3 + 4-Hydroxyphenylacetaldehyde | cytosol | 1.4.3.4, 1.4.3.9 | QQQ98682_1 | -
rxn01833_c0: Aminoacetone:oxygen oxidoreductase(deaminating)(flavin-containing) | H2O + O2 + Aminoacetone -> H2O2 + NH3 + 2-Oxopropanal | cytosol | 1.4.3.4, 1.4.3.9 | QQQ98682_1 | -
rxn38862_c0: ALDEHYDE DEHYDROGENASE | H2O + NAD + 2-Oxopropanal -> 2 H+ + Pyruvate + NADH | cytosol | 1.2.1.3, 1.1.1.70 | QQR03842_1 | -
rxn01836_c0: 4-[(1R)-2-Amino-1-hydroxyethyl]-1,2-benzenediol:oxygen oxidoreductase(deaminating)(flavin-containing) | H2O + O2 + Arterenol -> H2O2 + NH3 + 3,4-Dihydroxymandelaldehyde | cytosol | 1.4.3.4, 1.4.3.9 | QQQ98682_1 | -
rxn03335_c0: 3,4-Dihydroxymandelaldehyde:NAD+ oxidoreductase | H2O + NAD + 3,4-Dihydroxymandelaldehyde <-> 2 H+ + NADH + Dihydroxymandelic acid | cytosol | 1.2.1.3, 1.1.1.70 | QQR03842_1 | -
rxn01851_c0: 4-aminobutanal:NAD+ 1-oxidoreductase | H2O + NAD + 4-Aminobutanal -> 2 H+ + NADH + GABA | cytosol | 1.2.1.3, 1.1.1.70 | QQR03842_1 | -
rxn01903_c0: Phenethylamine:oxygen oxidoreductase (deaminating) | H2O + O2 + Phenethylamine -> H2O2 + NH3 + alpha-Tolualdehyde | cytosol | 1.4.3.4, 1.4.3.9 | QQQ98682_1 | -
rxn02081_c0: 5-Hydroxytryptamine:oxygen oxidoreductase(deaminating)(flavin-containing) | H2O + O2 + Serotonin -> H2O2 + NH3 + 5-Hydroxyindoleacetaldehyde | cytosol | 1.4.3.4, 1.4.3.9 | QQQ98682_1 | -
rxn03354_c0: 5-Hydroxyindoleacetaldehyde:NAD+ oxidoreductase | H2O + NAD + 5-Hydroxyindoleacetaldehyde <-> 2 H+ + NADH + 5-Hydroxyindoleacetate | cytosol | 1.2.1.3, 1.1.1.70 | QQR03842_1 | -
rxn02087_c0: 4-[(1R)-1-Hydroxy-2-(methylamino)ethyl]-1,2-benzenediol:oxygen oxidoreductase(deaminating)(flavin-containing) | H2O + O2 + L-Adrenaline -> H2O2 + Methanamine + 3,4-Dihydroxymandelaldehyde | cytosol | 1.4.3.4, 1.4.3.9 | QQQ98682_1 | -
rxn02106_c0: 2-Propyn-1-al:NAD+ oxidoreductase | H2O + NAD + 2-Propyn-1-al <-> 2 H+ + NADH + Propynoate | cytosol | 1.2.1.3, 1.1.1.70 | QQR03842_1 | -
rxn02122_c0: D-Glucuronolactone:NAD+ oxidoreductase | 2 H2O + NAD + Glucurone -> 3 H+ + NADH + D-Glucarate | cytosol | 1.2.1.3, 1.1.1.70 | QQR03842_1 | -
rxn02350_c0: 4-Trimethylammoniobutanal:NAD+ 1-oxidoreductase | H2O + NAD + 4-Trimethylammoniobutanal <-> 2 H+ + NADH + gamma-butyrobetaine | cytosol | 1.2.1.3, 1.1.1.70 | QQR03842_1 | -
rxn02729_c0: (S)-Methylmalonate semialdehyde:NAD+ oxidoreductase | H2O + NAD + 3-Oxo-2-methylpropanoate <-> 2 H+ + NADH + Methylmalonate | cytosol | 1.2.1.3, 1.1.1.70 | QQR03842_1 | -
rxn02826_c0: N-Acetylputrescine:oxygen oxidoreductase(deaminating)(flavin-containing) | H2O + O2 + N-Acetylputrescine -> H2O2 + NH3 + N4-Acetylaminobutanal | cytosol | 1.4.3.4, 1.4.3.9 | QQQ98682_1 | -
rxn03423_c0: N4-Acetylaminobutanal:NAD+ oxidoreductase | H2O + NAD + N4-Acetylaminobutanal <-> 2 H+ + NADH + 4-Acetamidobutanoate | cytosol | 1.2.1.3, 1.1.1.70 | QQR03842_1 | -
rxn02853_c0: Imidazole acetaldehyde:NAD+ oxidoreductase | H2O + NAD + Imidazole acetaldehyde <-> 2 H+ + NADH + 4-Imidazoleacetate | cytosol | 1.2.1.3, 1.1.1.70 | QQR03842_1 | -
rxn02993_c0: 4-(2-Aminoethyl)-1,2-benzenediol:oxygen oxidoreductase(deaminating)(flavin-containing) | H2O + O2 + Dopamine -> H2O2 + NH3 + Protocatechuatealdehyde | cytosol | 1.4.3.4, 1.4.3.9 | QQQ98682_1 | -
rxn02364_c0: 3,4-Dihydroxyphenylacetaldehyde:NAD+ oxidoreductase | H2O + NAD + Protocatechuatealdehyde <-> 2 H+ + NADH + Homoprotocatechuate | cytosol | 1.2.1.3, 1.1.1.70 | QQR03842_1 | -
rxn03106_c0: 3alpha,7alpha-Dihydroxy-5beta-cholestan-26-al:NAD+ oxidoreductase | H2O + NAD + 3alpha,7alpha-Dihydroxy-5beta-cholestan-26-al <-> 2 H+ + NADH + 3alpha,7alpha-Dihydroxy-5beta-cholestanate | cytosol | 1.2.1.3, 1.1.1.70 | QQR03842_1 | -
rxn03195_c0: N-Methylhistamine:oxygen oxidoreductase (deaminating) (copper-containing) | H2O + O2 + 3-Methylhistamine -> H2O2 + NH3 + Methylimidazoleacetaldehyde | cytosol | 1.4.3.4, 1.4.3.9 | QQQ98682_1 | -
rxn03342_c0: 3-Methoxytyramine:oxygen oxidoreductase (deaminating) (copper-containing) | H2O + O2 + 3-Methoxytyramine -> H2O2 + NH3 + 3-Methoxy-4-hydroxyphenylacetaldehyde | cytosol | 1.4.3.4, 1.4.3.9 | QQQ98682_1 | -
rxn03345_c0: L-Normetanephrine:oxygen oxidoreductase (deaminating) (copper-containing) | H2O + O2 + L-Normetanephrine -> H2O2 + NH3 + 3-Methoxy-4-hydroxyphenylglycolaldehyde | cytosol | 1.4.3.4, 1.4.3.9 | QQQ98682_1 | -
rxn03343_c0: 3-Methoxy-4-hydroxyphenylglycolaldehyde:NAD+ oxidoreductase | H2O + NAD + 3-Methoxy-4-hydroxyphenylglycolaldehyde <-> 2 H+ + NADH + Vanillylmandelic acid | cytosol | 1.2.1.3, 1.1.1.70 | QQR03842_1 | -
rxn03346_c0: L-Metanephrine:oxygen oxidoreductase (deaminating) (flavin-containing) | H2O + O2 + L-Metanephrine -> H2O2 + Methanamine + 3-Methoxy-4-hydroxyphenylglycolaldehyde | cytosol | 1.4.3.4, 1.4.3.9 | QQQ98682_1 | -
rxn03358_c0: 3-Hydroxykynurenamine:oxygen oxidoreductase(deaminating)(flavin-containing) | O2 + 3-Hydroxykynurenamine -> H2O2 + NH3 + Quinoline-4,8-diol | cytosol | 1.4.3.4, 1.4.3.9 | QQQ98682_1 | -
rxn03359_c0: 5-Hydroxykynurenamine:oxygen oxidoreductase(deaminating)(flavin-containing) | O2 + 5-Hydroxykynurenamine -> H2O2 + NH3 + Quinoline-4,6-diol | cytosol | 1.4.3.4, 1.4.3.9 | QQQ98682_1 | -
rxn03598_c0: Chloroacetaldehyde:NAD+ oxidoreductase | H2O + NAD + 2-Chloroethanal <-> 2 H+ + NADH + Chloroacetic acid | cytosol | 1.2.1.3, 1.1.1.70 | QQR03842_1 | -
rxn04234_c0: Aldehyde:NAD+ oxidoreductase | H2O + NAD + Perillaldehyde <-> 2 H+ + NADH + Perillic acid | cytosol | 1.2.1.3, 1.1.1.70 | QQR03842_1 | -
rxn09975_c0: 1-octanal dehydrogenase (NAD+) | H2O + NAD + octanal <-> 2 H+ + NADH + octanoate | cytosol | 1.2.1.3, 1.1.1.70 | QQR03842_1 | -
rxn19124_c0: fatty aldehyde dehydrogenase | H2O + NAD + 1-Octanal <-> 2 H+ + NADH + octanoate | cytosol | 1.2.1.3, 1.1.1.70 | QQR03842_1 | -
rxn11875_c0: didemethylcitalopram:oxygen oxidoreductase(deaminating)(flavin-containing) | H2O + O2 + Didemethylcitalopram -> H2O2 + NH3 + Citalopram aldehyde | cytosol | 1.4.3.4, 1.4.3.9 | QQQ98682_1 | -
rxn12038_c0: Citalopram:oxygen oxidoreductase(deaminating)(flavin-containing) | H2O + O2 + Citalopram -> H2O2 + Citalopram aldehyde + (CH3)2NH | cytosol | 1.4.3.4, 1.4.3.9 | QQQ98682_1 | -
rxn12039_c0: Demethylcitalopram:oxygen oxidoreductase(deaminating)(flavin-containing) | H2O + O2 + Demethylcitalopram -> H2O2 + Methanamine + Citalopram aldehyde | cytosol | 1.4.3.4, 1.4.3.9 | QQQ98682_1 | -
rxn33160_c0: 3-Butyn-1-al:NAD+ oxidoreductase | H2O + NAD + 3-Butyn-1-al <-> 2 H+ + NADH + 3-Butynoate | cytosol | 1.2.1.3, 1.1.1.70 | QQR03842_1 | -

Genes: QQR03842_1, QQQ98682_1, QQQ98128_1, QQR02732_1, QQR02749_1